Sphingolipid metabolism - Empedobacter brevis
KEGG pathway ebv00600
Organism: Empedobacter brevis (Prokaryotes > Bacteria > Bacteroidota > Empedobacter)
The steps and any description are KEGG's general ones. This genome's genes are matched to them by orthology.
Class: Metabolism > Lipid metabolism

## Reactions
  Glucosylceramide => N-Acylsphingosine. Glucosylceramide + H2O <=> D-Glucose + N-Acylsphingosine (R01498, EC 3.2.1.45). Catalysed by glucosylceramidase: F0358_14690.
  D-Glucosylsphingosine => Sphingosine. D-Glucosylsphingosine + H2O <=> D-Glucose + Sphingosine (R13178, EC 3.2.1.45). Catalysed by glucosylceramidase: F0358_14690.
